A KEGG organism pathway
Organism: Parageobacillus toebii NBRC 107807 (Prokaryotes > Bacteria > Bacilli > Parageobacillus)
Projected from a reference pathway through KEGG orthologs, so not all of it need apply to this organism.

Reaction sequence 1:
(1) Dimethylallyl diphosphate + Isopentenyl diphosphate => Geranyl diphosphate. Dimethylallyl diphosphate + Isopentenyl diphosphate <=> Diphosphate + Geranyl diphosphate (R01658, EC 2.5.1.1). Catalysed by geranylgeranyl diphosphate synthase, type II: DER53_16395.
(2) Geranyl diphosphate + Isopentenyl diphosphate => trans,trans-Farnesyl diphosphate. Geranyl diphosphate + Isopentenyl diphosphate <=> Diphosphate + trans,trans-Farnesyl diphosphate (R02003, EC 2.5.1.10). Catalysed by geranylgeranyl diphosphate synthase, type II: DER53_16395.
(3) trans,trans-Farnesyl diphosphate + Isopentenyl diphosphate => Geranylgeranyl diphosphate. trans,trans-Farnesyl diphosphate + Isopentenyl diphosphate <=> Diphosphate + Geranylgeranyl diphosphate (R02061, EC 2.5.1.29). Catalysed by geranylgeranyl diphosphate synthase, type II: DER53_16395.

Reaction sequence 2 (genes listed for only part of it):
(1) D-Glyceraldehyde 3-phosphate + Pyruvate <=> 1-Deoxy-D-xylulose 5-phosphate. Pyruvate + D-Glyceraldehyde 3-phosphate <=> 1-Deoxy-D-xylulose 5-phosphate + CO2 (R05636, EC 2.2.1.7). Catalysed by 1-deoxy-D-xylulose-5-phosphate synthase: DER53_16390.
(2) 1-Deoxy-D-xylulose 5-phosphate => 2-C-Methyl-D-erythritol 4-phosphate. 2-C-Methyl-D-erythritol 4-phosphate + NADP+ <=> 1-Deoxy-D-xylulose 5-phosphate + NADPH + H+ (R05688, EC 1.1.1.267). Catalysed by 1-deoxy-D-xylulose-5-phosphate reductoisomerase: DER53_10305.
(3) 2-C-Methyl-D-erythritol 4-phosphate => 4-(Cytidine 5'-diphospho)-2-C-methyl-D-erythritol. 2-C-Methyl-D-erythritol 4-phosphate + CTP <=> 4-(Cytidine 5'-diphospho)-2-C-methyl-D-erythritol + Diphosphate (R05633, EC 2.7.7.60). Catalysed by 2-C-methyl-D-erythritol 4-phosphate cytidylyltransferase: DER53_05175.
(4) 4-(Cytidine 5'-diphospho)-2-C-methyl-D-erythritol => 2-Phospho-4-(cytidine 5'-diphospho)-2-C-methyl-D-erythritol. Reaction R05634. No gene is listed for this step.
(5) 2-Phospho-4-(cytidine 5'-diphospho)-2-C-methyl-D-erythritol => 2-C-Methyl-D-erythritol 2,4-cyclodiphosphate. 2-Phospho-4-(cytidine 5'-diphospho)-2-C-methyl-D-erythritol <=> 2-C-Methyl-D-erythritol 2,4-cyclodiphosphate + CMP (R05637, EC 4.6.1.12). Catalysed by 2-C-methyl-D-erythritol 2,4-cyclodiphosphate synthase: DER53_05180.
(6) 2-C-Methyl-D-erythritol 2,4-cyclodiphosphate => 1-Hydroxy-2-methyl-2-butenyl 4-diphosphate. 2-C-Methyl-D-erythritol 2,4-cyclodiphosphate + 2 Reduced ferredoxin <=> 1-Hydroxy-2-methyl-2-butenyl 4-diphosphate + H2O + 2 Oxidized ferredoxin (R08689, EC 1.17.7.1). Catalysed by (E)-4-hydroxy-3-methylbut-2-enyl-diphosphate synthase: ispG (DER53_16775). Alternatively: 1-Hydroxy-2-methyl-2-butenyl 4-diphosphate + H2O + Oxidized flavodoxin <=> 2-C-Methyl-D-erythritol 2,4-cyclodiphosphate + Reduced flavodoxin (R10859, EC 1.17.7.3). Catalysed by (E)-4-hydroxy-3-methylbut-2-enyl-diphosphate synthase: ispG.
(7) 1-Hydroxy-2-methyl-2-butenyl 4-diphosphate => Isopentenyl diphosphate. 1-Hydroxy-2-methyl-2-butenyl 4-diphosphate + 2 Reduced ferredoxin + 2 H+ <=> Isopentenyl diphosphate + 2 Oxidized ferredoxin + H2O (R05884, EC 1.17.7.4). Catalysed by 4-hydroxy-3-methylbut-2-en-1-yl diphosphate reductase: DER53_16830.
(8) Isopentenyl diphosphate <=> Dimethylallyl diphosphate (R01123, EC 5.3.3.2). Catalysed by isopentenyl-diphosphate Delta-isomerase: DER53_15685.

Further reactions:
Acetyl-CoA <=> Acetoacetyl-CoA. 2 Acetyl-CoA <=> CoA + Acetoacetyl-CoA (R00238, EC 2.3.1.9). Catalysed by acetyl-CoA C-acetyltransferase: DER53_04235, DER53_13245.
1-Hydroxy-2-methyl-2-butenyl 4-diphosphate => Dimethylallyl diphosphate. Dimethylallyl diphosphate + 2 Oxidized ferredoxin + H2O <=> 1-Hydroxy-2-methyl-2-butenyl 4-diphosphate + 2 Reduced ferredoxin + 2 H+ (R08210, EC 1.17.7.4). Catalysed by 4-hydroxy-3-methylbut-2-en-1-yl diphosphate reductase: DER53_16830.
trans,trans-Farnesyl diphosphate => di-trans,poly-cis-Undecaprenyl diphosphate. trans,trans-Farnesyl diphosphate + 8 Isopentenyl diphosphate <=> di-trans,poly-cis-Undecaprenyl diphosphate + 8 Diphosphate (R06447, EC 2.5.1.31). Catalysed by undecaprenyl diphosphate synthase: DER53_10295.
trans,trans-Farnesyl diphosphate => all-trans-Heptaprenyl diphosphate. trans,trans-Farnesyl diphosphate + 4 Isopentenyl diphosphate <=> all-trans-Heptaprenyl diphosphate + 4 Diphosphate (R09247, EC 2.5.1.30). Catalysed by heptaprenyl diphosphate synthase component 1: DER53_15600; heptaprenyl diphosphate synthase component 2: hepT (DER53_15590).

This pathway is Terpenoid backbone biosynthesis - Parageobacillus toebii NBRC 107807.
KEGG pathway ptb00900
Class: Metabolism > Metabolism of terpenoids and polyketides

Modules complete in this genome:
C10-C20 isoprenoid biosynthesis, bacteria (M00364)
